Organism: Prasinoderma coloniale
Source: MapMan bin assignment (PLAZA 5.0)

Chaperone (1):
PRCOL_00005737

Chaperone (1):
PRCOL_00001693

MapMan bin: Cellular respiration > oxidative phosphorylation > ATP synthase complex > assembly
Identifier: 2.4.6.3
Parent bin: Cellular respiration > oxidative phosphorylation > ATP synthase complex
Child terms with annotated genes: Cellular respiration > oxidative phosphorylation > ATP synthase complex > assembly > chaperone (ATP11) (1); Cellular respiration > oxidative phosphorylation > ATP synthase complex > assembly > chaperone (ATP12) (1)
